# beta-Lactam resistance - Francisella frigiditurris
KEGG pathway frc01501
Organism: Francisella frigiditurris (Prokaryotes > Bacteria > other Gammaproteobacteria > Francisella)
Projected from a reference pathway through KEGG orthologs, so not all of it need apply to this organism.
Class: Human Diseases > Drug resistance: antimicrobial

The beta-lactam antibiotics are the most widely used group of antibiotics, which exert their effect by interfering with the structural crosslinking of peptidoglycans in bacterial cell walls. Over the past decades, a rapid increase in the number of beta-lactam-resistant clinical isolates is observed. Bacterial resistance to beta-lactam antibiotics can be achieved by any of the following strategies: producing inactivating enzymes called beta-lactamases, altering the beta-lactam targets of penicillin-binding proteins (PBPs), reducing transport of beta-lactams into the periplasmic space via changes in porins, and using the mechanisms for exclusion of beta-lactams by way of efflux pumps. Resistance may result from intrinsic properties of organisms, through gene mutations, and through plasmid- and transposon-specified genes.

Interactions and regulation (reference wiring, genes placed by orthology)
- KX01_1452 [penP] inhibits beta-Lactam antibiotics.
- beta-Lactam antibiotics inhibits KX01_1279 [ftsI] and the complex of KX01_620 [acrB] + KX01_621 [acrA] + KX01_210 [tolC]/KX01_1603 [oprM].
- beta-Lactam antibiotics indirectly activates KX01_298 [ampG].
- KX01_298 [ampG] indirectly activates KX01_1141 [nagZ].

Genes
- KX01_298: major Facilitator Superfamily protein [K08218]
- KX01_1141: hypothetical protein [K01207; EC 3.2.1.52]
- KX01_1452: beta-lactamase family protein [K17836; EC 3.5.2.6]
- KX01_621: efflux transporter, RND family, MFP subunit [K03585]
- KX01_620: acrB/AcrD/AcrF family protein [K18138]
- KX01_1603: efflux transporter, outer membrane factor (OMF) lipo, NodT family protein [K18139]
- KX01_210: outer membrane efflux family protein [K12340]
- KX01_1279: penicillin binding transpeptidase domain protein [K03587; EC 3.4.16.4]
